L-arginine biosynthesis in Georgenia satyanarayanai

Class: Amino-acid biosynthesis. Proteins placed by automatic annotation (unreviewed entries).

Sub-pathway: N(2)-acetyl-L-ornithine from L-glutamate
Step 1 of 4: amino-acid N-acetyltransferase (EC 2.3.1.1); glutamate N-acetyltransferase (EC 2.3.1.35). Genes: argJ (SAMN05216184_1059, A0A2Y9AC20)
  L-glutamate + acetyl-CoA = N-acetyl-L-glutamate + CoA + H(+) [RHEA:24292]
  N(2)-acetyl-L-ornithine + L-glutamate = N-acetyl-L-glutamate + L-ornithine [RHEA:15349]
Step 2 of 4: acetylglutamate kinase (EC 2.7.2.8). Genes: argB (SAMN05216184_1058, A0A2Y9AAW8)
  N-acetyl-L-glutamate + ATP = N-acetyl-L-glutamyl 5-phosphate + ADP [RHEA:14629]
Step 3 of 4: N-acetyl-gamma-glutamyl-phosphate reductase (EC 1.2.1.38). Genes: argC (SAMN05216184_10510, A0A2Y9ACP3)
  N-acetyl-L-glutamate 5-semialdehyde + phosphate + NADP(+) = N-acetyl-L-glutamyl 5-phosphate + NADPH + H(+) [RHEA:21588]
Step 4 of 4: acetylornithine transaminase (EC 2.6.1.11). Genes: argD (SAMN05216184_1057, A0A2Y9C5Q8)
  N(2)-acetyl-L-ornithine + 2-oxoglutarate = N-acetyl-L-glutamate 5-semialdehyde + L-glutamate [RHEA:18049]

Sub-pathway: carbamoyl phosphate from bicarbonate
Step 1 of 1: carbamoyl-phosphate synthase (glutamine-hydrolyzing) (EC 6.3.5.5). Genes: carA (SAMN05216184_101794, A0A2Y9A3T5)
  hydrogencarbonate + L-glutamine + 2 ATP + H2O = carbamoyl phosphate + L-glutamate + 2 ADP + phosphate + 2 H(+) [RHEA:18633]
  L-glutamine + H2O = L-glutamate + NH4(+) [RHEA:15889]
Step 1 of 1: carbamoyl-phosphate synthase (glutamine-hydrolyzing) (EC 6.3.5.5); carbamoyl-phosphate synthase (ammonia) (EC 6.3.4.16). Genes: carB (SAMN05216184_101793, A0A2Y9A4Q2)
  hydrogencarbonate + L-glutamine + 2 ATP + H2O = carbamoyl phosphate + L-glutamate + 2 ADP + phosphate + 2 H(+) [RHEA:18633]
  hydrogencarbonate + NH4(+) + 2 ATP = carbamoyl phosphate + 2 ADP + phosphate + 2 H(+) [RHEA:18029]

Sub-pathway: L-arginine from L-ornithine and carbamoyl phosphate
Step 2 of 3: argininosuccinate synthase (EC 6.3.4.5). Genes: argG (SAMN05216184_1054, A0A2Y9ABS8)
  L-citrulline + L-aspartate + ATP = 2-(N(omega)-L-arginino)succinate + AMP + diphosphate + H(+) [RHEA:10932]
Step 3 of 3: argininosuccinate lyase (EC 4.3.2.1). Genes: argH (SAMN05216184_1053, A0A2Y9AGS4)
  2-(N(omega)-L-arginino)succinate = fumarate + L-arginine [RHEA:24020]

Not placed at a step:
Other members. Genes: argR (SAMN05216184_1055, A0A2Y9AAW9)
